A KEGG organism pathway
Organism: Zootoca vivipara (common lizard) (Eukaryotes > Animals > Reptiles > Squamata)
Genes are placed on KEGG's reference pathway by orthology. The organism may not use every step.

[Reaction sequence 1]
(1) L-Tyrosine => 3-(4-Hydroxyphenyl)pyruvate. L-Tyrosine + 2-Oxoglutarate <=> 3-(4-Hydroxyphenyl)pyruvate + L-Glutamate (R00734, EC 2.6.1.1, 2.6.1.5). Catalysed by tyrosine aminotransferase: TAT (118087626); aspartate aminotransferase, cytoplasmic: GOT1 (118093813), GOT1L1 (118097315); aspartate aminotransferase, mitochondrial: GOT2 (118087391). Alternatively: L-Tyrosine + H2O + Oxygen <=> 3-(4-Hydroxyphenyl)pyruvate + Ammonia + Hydrogen peroxide (R00729, EC 1.4.3.2). Catalysed by L-amino-acid oxidase: 118080102, 118080932, 118080933.
(2) 3-(4-Hydroxyphenyl)pyruvate => Homogentisate. 3-(4-Hydroxyphenyl)pyruvate + Oxygen <=> Homogentisate + CO2 (R02521, EC 1.13.11.27). Catalysed by 4-hydroxyphenylpyruvate dioxygenase: HPD (118076275).
(3) Homogentisate => 4-Maleylacetoacetate. Homogentisate + Oxygen <=> 4-Maleylacetoacetate (R02519, EC 1.13.11.5). Catalysed by homogentisate 1,2-dioxygenase: HGD (118097926).
(4) 4-Maleylacetoacetate <=> 4-Fumarylacetoacetate (R03181, EC 5.2.1.2). Catalysed by maleylacetoacetate isomerase: GSTZ1 (118081563).
(5) 4-Fumarylacetoacetate => Acetoacetate + Fumarate. Acetoacetate + Fumarate <=> 4-Fumarylacetoacetate + H2O (R01364, EC 3.7.1.2). Catalysed by fumarylacetoacetase: FAH (118092863).

[Reaction sequence 2]
(1) L-Tyrosine => 3,4-Dihydroxy-L-phenylalanine. L-Tyrosine + Oxygen <=> 3,4-Dihydroxy-L-phenylalanine + H2O (R00731, EC 1.14.18.1). Catalysed by tyrosinase: TYR (118085685). Alternatively: Tetrahydrobiopterin + L-Tyrosine + Oxygen <=> 3,4-Dihydroxy-L-phenylalanine + Dihydrobiopterin + H2O (R01815, EC 1.14.16.2). Catalysed by tyrosine 3-monooxygenase: TH (118089163), 118091167.
(2) 3,4-Dihydroxy-L-phenylalanine => Dopamine. 3,4-Dihydroxy-L-phenylalanine <=> Dopamine + CO2 (R02080, EC 4.1.1.28). Catalysed by aromatic-L-amino-acid/L-tryptophan decarboxylase: DDC (118094489).
(3) Dopamine => L-Noradrenaline. Dopamine + 2 Ascorbate + Oxygen <=> L-Noradrenaline + 2 Monodehydroascorbate + H2O (R02535, EC 1.14.17.1). Catalysed by dopamine beta-monooxygenase: DBH (118084255).
(4) L-Noradrenaline => L-Adrenaline. S-Adenosyl-L-methionine + L-Noradrenaline <=> S-Adenosyl-L-homocysteine + L-Adrenaline (R02533, EC 2.1.1.28). Catalysed by phenylethanolamine N-methyltransferase: PNMT (118095231).

[Reaction sequence 3]
(1) L-Tyrosine => 3-Iodo-L-tyrosine. Hydroiodic acid + 3-Iodo-L-tyrosine <=> Iodine + L-Tyrosine (R03539, EC 1.11.1.8). Catalysed by thyroid peroxidase: 118078350, TPO (118082781).
(2) 3-Iodo-L-tyrosine => 3,5-Diiodo-L-tyrosine. Hydroiodic acid + 3,5-Diiodo-L-tyrosine <=> 3-Iodo-L-tyrosine + Iodine (R03973, EC 1.11.1.8). Catalysed by thyroid peroxidase: 118078350, TPO.
(3) 3,5-Diiodo-L-tyrosine => Triiodothyronine. 3-Iodo-L-tyrosine + 3,5-Diiodo-L-tyrosine + Hydrogen peroxide <=> Triiodothyronine + Dehydroalanine + 2 H2O (R03953, EC 1.11.1.8). Catalysed by thyroid peroxidase: 118078350, TPO.
(4) From the product of step 2: 3,5-Diiodo-L-tyrosine => Thyroxine. 2 3,5-Diiodo-L-tyrosine + Hydrogen peroxide <=> Thyroxine + Dehydroalanine + 2 H2O (R03208, EC 1.11.1.8). Catalysed by thyroid peroxidase: 118078350, TPO.

[Further reactions]
3,4-Dihydroxyphenylacetaldehyde => 3,4-Dihydroxyphenylacetate. 3,4-Dihydroxyphenylacetaldehyde + NAD+ + H2O <=> 3,4-Dihydroxyphenylacetate + NADH + H+ (R03300, EC 1.2.1.5). Catalysed by aldehyde dehydrogenase (NAD(P)+): ALDH3B1 (118090365).
3,4-Dihydroxyphenylacetate => Homovanillate. S-Adenosyl-L-methionine + 3,4-Dihydroxyphenylacetate <=> S-Adenosyl-L-homocysteine + Homovanillate (R03304, EC 2.1.1.6). Catalysed by catechol O-methyltransferase: COMT (118076061), 118085766.
3,4-Dihydroxyphenylacetaldehyde => 3,4-Dihydroxyphenylacetate. 3,4-Dihydroxyphenylacetaldehyde + NADP+ + H2O <=> 3,4-Dihydroxyphenylacetate + NADPH + H+ (R03302, EC 1.2.1.5). Catalysed by aldehyde dehydrogenase (NAD(P)+): ALDH3B1.
L-Dopachrome <=> 5,6-Dihydroxyindole-2-carboxylate (R03673, EC 5.3.3.12). Catalysed by dopachrome tautomerase: DCT (118085756).
5,6-Dihydroxyindole-2-carboxylate => 5,6-Indolequinone-2-carboxylic acid. 2 5,6-Dihydroxyindole-2-carboxylate + Oxygen <=> 2 5,6-Indolequinone-2-carboxylic acid + 2 H2O (R08965, EC 1.14.18.-). Catalysed by tyrosinase-related protein 1: TYRP1 (118075425).
5,6-Dihydroxyindole => Indole-5,6-quinone. 2 5,6-Dihydroxyindole + Oxygen <=> 2 Indole-5,6-quinone + 2 H2O (R04884, EC 1.14.18.1). Catalysed by tyrosinase: TYR.
L-Tyrosine => Tyramine. L-Tyrosine <=> Tyramine + CO2 (R00736, EC 4.1.1.28). Catalysed by aromatic-L-amino-acid/L-tryptophan decarboxylase: DDC.
Tyramine => 4-Hydroxyphenylacetaldehyde. Tyramine + H2O + Oxygen <=> 4-Hydroxyphenylacetaldehyde + Ammonia + Hydrogen peroxide (R02382, EC 1.4.3.21, 1.4.3.4). Catalysed by monoamine oxidase: 118084785, 118084786; primary-amine oxidase: 118078384, 118078385, 118078386, 118078387, 118093547, LOC118093929 (118093929), LOC118094056 (118094056), 118094940, LOC118095239 (118095239), LOC118095304 (118095304).
4-Hydroxyphenylacetaldehyde <=> 4-Hydroxyphenylacetate. 4-Hydroxyphenylacetaldehyde + NAD+ + H2O <=> 4-Hydroxyphenylacetate + NADH + H+ (R02695, EC 1.2.1.5). Catalysed by aldehyde dehydrogenase (NAD(P)+): ALDH3B1.
3-Fumarylpyruvate => Pyruvate + Fumarate. 3-Fumarylpyruvate + H2O <=> Fumarate + Pyruvate (R01085, EC 3.7.1.5). Catalysed by acylpyruvate hydrolase: FAHD1 (118093307).
Gentisate aldehyde => 2,5-Dihydroxybenzoate. 2,5-Dihydroxybenzoate + Hydrogen peroxide <=> Gentisate aldehyde + Oxygen + H2O (R02657, EC 1.2.3.1). Catalysed by aldehyde oxidase: LOC118095602 (118095602), LOC118095633 (118095633).
4-Hydroxyphenylacetaldehyde <=> 4-Hydroxyphenylacetate. 4-Hydroxyphenylacetaldehyde + NADP+ + H2O <=> 4-Hydroxyphenylacetate + NADPH + H+ (R02697, EC 1.2.1.5). Catalysed by aldehyde dehydrogenase (NAD(P)+): ALDH3B1.
L-Tyrosine => Dopaquinone. 3,4-Dihydroxy-L-phenylalanine + L-Tyrosine + Oxygen <=> Dopaquinone + 3,4-Dihydroxy-L-phenylalanine + H2O (R02078, EC 1.14.18.1). Catalysed by tyrosinase: TYR.
3-(4-Hydroxyphenyl)pyruvate <=> 2-Hydroxy-3-(4-hydroxyphenyl)propenoate (R03342, EC 5.3.2.1). Catalysed by phenylpyruvate tautomerase: MIF (118075925).
Dopamine => 3,4-Dihydroxyphenylacetaldehyde. Dopamine + H2O + Oxygen <=> 3,4-Dihydroxyphenylacetaldehyde + Ammonia + Hydrogen peroxide (R04300, EC 1.4.3.21, 1.4.3.4). Catalysed by monoamine oxidase: 118084785, 118084786; primary-amine oxidase: 118078384, 118078385, 118078386, 118078387, 118093547, LOC118093929, LOC118094056, 118094940, LOC118095239, LOC118095304.
Dopamine => 3-Methoxytyramine. S-Adenosyl-L-methionine + Dopamine <=> S-Adenosyl-L-homocysteine + 3-Methoxytyramine (R04301, EC 2.1.1.6). Catalysed by catechol O-methyltransferase: COMT, 118085766.
3-Methoxytyramine => 3-Methoxy-4-hydroxyphenylacetaldehyde. 3-Methoxytyramine + H2O + Oxygen <=> 3-Methoxy-4-hydroxyphenylacetaldehyde + Hydrogen peroxide + Ammonia (R04890, EC 1.4.3.4). Catalysed by monoamine oxidase: 118084785, 118084786.
3-Methoxy-4-hydroxyphenylacetaldehyde => Homovanillate. 3-Methoxy-4-hydroxyphenylacetaldehyde + NAD+ + H2O <=> Homovanillate + NADH + H+ (R04888, EC 1.2.1.5). Catalysed by aldehyde dehydrogenase (NAD(P)+): ALDH3B1.
3-Methoxy-4-hydroxyphenylacetaldehyde => Homovanillate. 3-Methoxy-4-hydroxyphenylacetaldehyde + NADP+ + H2O <=> Homovanillate + NADPH + H+ (R04889, EC 1.2.1.5). Catalysed by aldehyde dehydrogenase (NAD(P)+): ALDH3B1.
L-Noradrenaline => 3,4-Dihydroxymandelaldehyde. L-Noradrenaline + H2O + Oxygen <=> 3,4-Dihydroxymandelaldehyde + Ammonia + Hydrogen peroxide (R02532, EC 1.4.3.4). Catalysed by monoamine oxidase: 118084785, 118084786.
3,4-Dihydroxymandelaldehyde <=> 3,4-Dihydroxymandelate. 3,4-Dihydroxymandelaldehyde + NAD+ + H2O <=> 3,4-Dihydroxymandelate + NADH + H+ (R04882, EC 1.2.1.5). Catalysed by aldehyde dehydrogenase (NAD(P)+): ALDH3B1.
3,4-Dihydroxymandelate <=> 3-Methoxy-4-hydroxymandelate. S-Adenosyl-L-methionine + 3,4-Dihydroxymandelate <=> S-Adenosyl-L-homocysteine + 3-Methoxy-4-hydroxymandelate (R04887, EC 2.1.1.6). Catalysed by catechol O-methyltransferase: COMT, 118085766.
3,4-Dihydroxymandelaldehyde <=> 3,4-Dihydroxymandelate. 3,4-Dihydroxymandelaldehyde + NADP+ + H2O <=> 3,4-Dihydroxymandelate + NADPH + H+ (R04883, EC 1.2.1.5). Catalysed by aldehyde dehydrogenase (NAD(P)+): ALDH3B1.
L-Noradrenaline => L-Normetanephrine. S-Adenosyl-L-methionine + L-Noradrenaline <=> S-Adenosyl-L-homocysteine + L-Normetanephrine (R02534, EC 2.1.1.6). Catalysed by catechol O-methyltransferase: COMT, 118085766.
L-Normetanephrine => 3-Methoxy-4-hydroxyphenylglycolaldehyde. L-Normetanephrine + H2O + Oxygen <=> 3-Methoxy-4-hydroxyphenylglycolaldehyde + Ammonia + Hydrogen peroxide (R04893, EC 1.4.3.4). Catalysed by monoamine oxidase: 118084785, 118084786.
3-Methoxy-4-hydroxyphenylglycolaldehyde => 3-Methoxy-4-hydroxymandelate. 3-Methoxy-4-hydroxyphenylglycolaldehyde + NAD+ + H2O <=> 3-Methoxy-4-hydroxymandelate + NADH + H+ (R04891, EC 1.2.1.5). Catalysed by aldehyde dehydrogenase (NAD(P)+): ALDH3B1.
3-Methoxy-4-hydroxyphenylglycolaldehyde => 3-Methoxy-4-hydroxymandelate. 3-Methoxy-4-hydroxyphenylglycolaldehyde + NADP+ + H2O <=> 3-Methoxy-4-hydroxymandelate + NADPH + H+ (R04892, EC 1.2.1.5). Catalysed by aldehyde dehydrogenase (NAD(P)+): ALDH3B1.
L-Adrenaline => 3,4-Dihydroxymandelaldehyde. L-Adrenaline + H2O + Oxygen <=> 3,4-Dihydroxymandelaldehyde + Methylamine + Hydrogen peroxide (R02919, EC 1.4.3.4). Catalysed by monoamine oxidase: 118084785, 118084786.
L-Adrenaline => L-Metanephrine. S-Adenosyl-L-methionine + L-Adrenaline <=> S-Adenosyl-L-homocysteine + L-Metanephrine (R02920, EC 2.1.1.6). Catalysed by catechol O-methyltransferase: COMT, 118085766.
L-Metanephrine => 3-Methoxy-4-hydroxyphenylglycolaldehyde. L-Metanephrine + H2O + Oxygen <=> 3-Methoxy-4-hydroxyphenylglycolaldehyde + Hydrogen peroxide + Methylamine (R04894, EC 1.4.3.4). Catalysed by monoamine oxidase: 118084785, 118084786.
3,4-Dihydroxyphenylethyleneglycol <=> 3,4-Dihydroxymandelaldehyde. 3,4-Dihydroxyphenylethyleneglycol + NAD+ <=> 3,4-Dihydroxymandelaldehyde + NADH + H+ (R04880, EC 1.1.1.1). Catalysed by S-(hydroxymethyl)glutathione dehydrogenase / alcohol dehydrogenase: ADH5 (118084426); alcohol dehydrogenase 1/7: 118077582, 118083504, 118084423, 118084555, 118084556, 118084557, 118084558.
3,4-Dihydroxyphenylethyleneglycol => 3-Methoxy-4-hydroxyphenylethyleneglycol. S-Adenosyl-L-methionine + 3,4-Dihydroxyphenylethyleneglycol <=> S-Adenosyl-L-homocysteine + 3-Methoxy-4-hydroxyphenylethyleneglycol (R04881, EC 2.1.1.6). Catalysed by catechol O-methyltransferase: COMT, 118085766.

This pathway is Tyrosine metabolism - Zootoca vivipara (common lizard).
KEGG pathway zvi00350
Class: Metabolism > Amino acid metabolism

[Modules complete in this genome]
Thyroid hormone biosynthesis, tyrosine => triiodothyronine/thyroxine (M00043)
Catecholamine biosynthesis, tyrosine => dopamine => noradrenaline => adrenaline (M00042)
Tyrosine degradation, tyrosine => homogentisate (M00044)
